A KEGG organism pathway
Organism: Christiangramia salexigens (Prokaryotes > Bacteria > Bacteroidota > Christiangramia)
Genes are placed on KEGG's reference pathway by orthology. The organism may not use every step.

Genes:
  LPB144_02655: cysteine desulfurase [K04487; EC 2.8.1.7]
  LPB144_05720: tRNA 2-thiouridine(34) synthase MnmA [K00566; EC 2.8.1.13]

Name of this pathway: Sulfur relay system - Christiangramia salexigens
KEGG pathway grl04122
Class: Genetic Information Processing > Folding, sorting and degradation
